Biosynthesis of unsaturated fatty acids - Streptomyces atratus
KEGG pathway sata01040
Organism: Streptomyces atratus (Prokaryotes > Bacteria > Actinomycetota > Streptomyces)
Genes are placed on KEGG's reference pathway by orthology. The organism may not use every step.
Only part of this genome's gene assignments is listed here.
Class: Metabolism > Lipid metabolism

## Reactions
  (6Z,9Z,12Z,15Z,18Z,21Z)-Tetracosahexaenoyl-CoA => (2E,6Z,9Z,12Z,15Z,18Z,21Z)-Tetracosaheptaenoyl-CoA. (6Z,9Z,12Z,15Z,18Z,21Z)-Tetracosahexaenoyl-CoA + Oxygen <=> (2E,6Z,9Z,12Z,15Z,18Z,21Z)-Tetracosaheptaenoyl-CoA + Hydrogen peroxide (R07934, EC 1.3.3.6). Catalysed by acyl-CoA oxidase: C5746_03685, C5746_15620.
  (6Z,9Z,12Z,15Z,18Z)-Tetracosapentaenoyl-CoA => (2E,6Z,9Z,12Z,15Z,18Z)-Tetracosahexaenoyl-CoA. (6Z,9Z,12Z,15Z,18Z)-Tetracosapentaenoyl-CoA + Oxygen <=> (2E,6Z,9Z,12Z,15Z,18Z)-Tetracosahexaenoyl-CoA + Hydrogen peroxide (R07950, EC 1.3.3.6). Catalysed by acyl-CoA oxidase: C5746_03685, C5746_15620.
  Octadecanoyl-[acyl-carrier protein] => Oleoyl-[acyl-carrier protein]. Octadecanoyl-[acyl-carrier protein] + 2 Reduced ferredoxin + Oxygen + 2 H+ <=> Oleoyl-[acyl-carrier protein] + 2 Oxidized ferredoxin + 2 H2O (R03370, EC 1.14.19.2). Catalysed by acyl-[acyl-carrier protein] desaturase: C5746_35615.
  Stearoyl-CoA => Oleoyl-CoA. Stearoyl-CoA + 2 Ferrocytochrome b5 + Oxygen + 2 H+ <=> Oleoyl-CoA + 2 Ferricytochrome b5 + 2 H2O (R02222, EC 1.14.19.1). Catalysed by stearoyl-CoA desaturase (Delta-9 desaturase): C5746_17125.
  Palmitoyl-CoA => Palmitoleoyl-CoA. Palmitoyl-CoA + 2 Ferrocytochrome b5 + Oxygen + 2 H+ <=> Palmitoleoyl-CoA + 2 Ferricytochrome b5 + 2 H2O (R12173, EC 1.14.19.1). Catalysed by stearoyl-CoA desaturase (Delta-9 desaturase): C5746_17125.
